esterified suberin biosynthesis

Organism: Triticum urartu
Source: WheataCyc enzyme list, placed on PMN pathways by enzyme name (computationally predicted pathway/genome database)

Identifier: PWY-7120
Pathway class: Metabolic Clusters; Plant Cell Structures
Linked pathways: 16-hydroxypalmitate -> suberin monomers biosynthesis
Evidence in the reference record: experimental
References: PMID 19759341, 19846769, 17259262

Summary (from the reference record of this pathway):
Suberin is a polymeric plant cell wall constituent mainly found in the epidermal tissues of underground plant parts. Suberin consists of two domains, a polyaromatic and a polyaliphatic domain. The polyaromatics are predominately located within the primary cell wall, and the polyaliphatics are located between the primary cell wall and the plasmalemma. The two domains are supposed to be cross-linked. Esterification of the different aliphatic monomers to the aromatic components and glycerol may be an important means of achieving the cross-linking that is required to form a protective hydrophobic polymeric matrix [PMID 19846769].

Reaction steps:
1. feruloyl-CoA + 16-hydroxypalmitate => coenzyme A + 16-feruloyloxypalmitate (EC 2.3.1.188; RXN-10749)
   enzyme: omega-hydroxypalmitate O-feruloyl transferase, encoded by TuG1812G0200002019.01, TuG1812G0300004203.01

Genes (2): TuG1812G0200002019.01, TuG1812G0300004203.01
